Organism: Triticum dicoccoides
Source: MapMan bin assignment (PLAZA 5.0)

Genes assigned to this bin (5):
TRIDC2AG020160 TRIDC2AG066310 TRIDC2BG071460 TRIDC3AG022820 TRIDC3AG066510

MapMan bin: Protein translocation > endoplasmic reticulum > co-translational insertion system > SRP (signal recognition particle) complex > component SRP14
Identifier: 23.3.1.1.4
Parent bin: Protein translocation > endoplasmic reticulum > co-translational insertion system > SRP (signal recognition particle) complex
